KBase model GCF_000146065.2: Lipopolysaccharide biosynthesis
Organism: Candidatus Cloacimonas acidaminivorans str. Evry
18 reactions and 11 genes.
The model file names no subsystems; reactions are grouped by the subsystem or pathway that their identifiers have in BiGG, VMH, KEGG or MetaCyc, so a group may be only a fragment of its pathway.

1. phosphoenolpyruvate:D-arabinose-5-phosphate C-(1-carboxyvinyl)transferase (phosphate-hydrolysing, 2-carboxy-2-oxoethyl-forming) (rxn02331_c0), EC 2.5.1.55, 4.1.2.16
   H2O + Phosphoenolpyruvate + D-Arabinose5-phosphate → Phosphate + 3-Deoxy-D-manno-octulosonate8-phosphate  (cytosol)
   Genes: CLOAM_RS08310

2. 3-Deoxy-D-manno-octulosonate-8-phosphate 8-phosphohydrolase (rxn02404_c0), EC 3.1.3.45
   H2O + 3-Deoxy-D-manno-octulosonate8-phosphate → Phosphate + KDO  (cytosol)
   Genes: CLOAM_RS08305

3. CTP:3-deoxy-D-manno-octulosonate cytidylyltransferase (rxn02405_c0), EC 2.7.7.38
   CTP + KDO → PPi + H+ + CMP-KDO  (cytosol)
   Genes: CLOAM_RS08465

4. CMP-3-deoxy-D-manno-oct-2-ulosonate:(KDO)-lipid IVA 3-deoxy-D-manno-oct-2-ulosonate transferase (rxn03439_c0), EC 2.4.99.13
   CMP-KDO + KDO-lipid IV(A) ⇌ CMP + H+ + kdo2-lipid iva  (cytosol)
   Genes: CLOAM_RS04270

5. Endotoxin Synthesis (lauroyl transferase) (rxn06865_c0), EC 2.3.1.-, 2.3.1.241
   kdo2-lipid iva + Dodecanoyl-ACP → Lauroyl-KDO2-lipid IV(A) + ACP  (cytosol)
   Genes: CLOAM_RS04985

6. Endotoxin Synthesis (myristoyl transferase) (rxn06848_c0), EC 2.3.1.-
   Lauroyl-KDO2-lipid IV(A) + Myristoyl-ACP → kdo2-lipid a + ACP  (cytosol)

7. CMP-3-deoxy-D-manno-oct-2-ulosonate:lipid IVA 3-deoxy-D-manno-oct-2-ulosonate transferase (rxn03182_c0), EC 2.4.99.12
   CMP-KDO + Lipid IV(A) ⇌ CMP + H+ + KDO-lipid IV(A)  (cytosol)
   Genes: CLOAM_RS04270

8. (R)-3-Hydroxytetradecanoly-[acyl-carrier-protein]:UDP-N-acetyl-glucosamine 3-O-(3-hydroxytetradecanoyl)transferase (rxn06729_c0), EC 2.3.1.129
   UDP-N-acetylglucosamine + H+ + HMA → UDP-3-O-(beta-hydroxymyristoyl)-N-acetylglucosamine + ACP  (cytosol)
   Genes: CLOAM_RS06530

9. UDP-3-O-[(3R)-3-hydroxymyristoyl]-N-acetylglucosamine amidohydrolase (rxn03146_c0), EC 3.5.1.108
   H2O + UDP-3-O-(beta-hydroxymyristoyl)-N-acetylglucosamine → Acetate + UDP-3-O-(beta-hydroxymyristoyl)-D-glucosamine  (cytosol)

10. (3R)-3-hydroxymyristoyl-[acyl-carrier protein]:UDP-3-O-[(3R)-3-hydroxymyristoyl]-alpha-D-glucosamine N-acetyltransferase (rxn06723_c0), EC 2.3.1.191
   UDP-3-O-(beta-hydroxymyristoyl)-D-glucosamine + HMA → UDP-2,3-bis(3-hydroxytetradecanoyl)glucosamine + ACP  (cytosol)
   Genes: CLOAM_RS06540

11. UDP-2,3-bis(3-hydroxytetradecanoyl)glucosamine:2,3-bis-(3-hydroxytetradecanoyl)-alpha-D-glucosaminyl-1-phosphate 2,3-bis(3-hydroxytetradecanoyl)-glucosaminyltransferase (rxn03159_c0), EC 2.4.1.182
   UDP-2,3-bis(3-hydroxytetradecanoyl)glucosamine + Lipid X ⇌ UDP + Lipid A disaccharide  (cytosol)
   Genes: CLOAM_RS05080

12. ATP:2,3,2',3'-tetrakis(3-hydroxytetradecanoyl)-D-glucosaminyl-beta-D-1,6-glucosaminyl-alpha-phosphate 4-O'-phosphotransferase (rxn03181_c0), EC 2.7.1.130
   ATP + Lipid A disaccharide ⇌ ADP + H+ + Lipid IV(A)  (cytosol)
   Genes: CLOAM_RS03620

13. UDP-2,3-bis[(3R)-3-hydroxymyristoyl]-alpha-D-glucosamine 2,3-bis[(3R)-3-hydroxymyristoyl]-beta-D-glucosaminyl 1-phosphate phosphohydrolase (rxn03130_c0), EC 3.6.1.54
   H2O + UDP-2,3-bis(3-hydroxytetradecanoyl)glucosamine → 2 H+ + UMP + Lipid X  (cytosol)
   Genes: CLOAM_RS06705

14. D-glycero-beta-D-manno-heptose-7-phosphate aldose-ketose-isomerase (rxn03917_c0), EC 5.3.1.28
   Sedoheptulose7-phosphate → D-Glycero-D-manno-heptose7-phosphate  (cytosol)

15. ATP:D-glycero-beta-D-manno-heptose 7-phosphate 1-phosphotransferase (rxn03918_c0), EC 2.7.1.167
   ATP + D-Glycero-D-manno-heptose7-phosphate → ADP + H+ + D-Glycero-D-manno-heptose1-7-bisphosphate  (cytosol)

16. D-glycero-beta-D-manno-heptose 1,7-bisphosphate 7-phosphohydrolase (rxn03919_c0), EC 3.1.3.82
   H2O + D-Glycero-D-manno-heptose1-7-bisphosphate → Phosphate + D-Glycero-D-manno-heptose1-phosphate  (cytosol)
   Genes: CLOAM_RS05560

17. ATP:D-glycero-beta-D-manno-heptose 1-phosphate adenylyltransferase (rxn03916_c0), EC 2.7.7.70
   ATP + D-Glycero-D-manno-heptose1-phosphate → PPi + ADP-D-glycero-D-manno-heptose  (cytosol)

18. ADP-D-glycero-D-manno-heptose 6-epimerase (rxn03511_c0), EC 5.1.3.20
   ADP-D-glycero-D-manno-heptose → ADP-L-glycero-D-manno-heptose  (cytosol)